phosphatidylglycerol biosynthesis I (plastidic)

Organism: Kalanchoe laxiflora
Source: KlaxifloraCyc enzyme list, placed on PMN pathways by enzyme name (computationally predicted pathway/genome database)

Identifier: PWY4FS-7
Pathway class: Phosphatidylglycerol Biosynthesis
Sub-pathways: CDP-diacylglycerol biosynthesis II
Evidence in the reference record: computational

Summary (from the reference record of this pathway):
This pathway occurs in the plastid. Plastid envelop and thylakoid membranes are predominated by glycolipids. Phosphatidylglycerol is the the only phospholipid found in chloroplast thylakoids, and is critical for the structural and functional integrity of the thylakoid membranes. In this pathway, phosphatidylglycerol is assembled de novo from the newly synthesized fatty acids (acyl-ACPs) within the plastid. It is also referred as the prokaryotic pathway. In Arabidopsis, this pathway accounts for about 85% of phosphatidylglycerol in the plastid.

Reaction steps:
[CDP-diacylglycerol biosynthesis II]
1. glycerone phosphate + NAD(P)H + H+ => sn-glycerol 3-phosphate + NAD(P)+ (EC 1.1.1.94; GLYC3PDEHYDROGBIOSYN-RXN)
   no enzyme is linked to this step in the database
2. an acyl-[acyl-carrier protein] + sn-glycerol 3-phosphate => a 2-lysophosphatidate + a soluble [acyl-carrier protein] (EC 2.3.1.15; RXN-10462)
   enzyme: acyl-acp:sn-glycerol-3-phosphate 1-O-acyltransferase, encoded by Kalax.0080s0017, Kalax.0045s0155, Kalax.0665s0007, Kalax.0105s0089, Kalax.0105s0088, Kalax.0170s0006, Kalax.0486s0006, Kalax.1172s0007, Kalax.0118s0084, Kalax.0118s0085, Kalax.0456s0010, Kalax.1038s0007, Kalax.0771s0001, Kalax.0273s0049, Kalax.0009s0222, Kalax.0355s0034, Kalax.0945s0009, Kalax.0434s0009, Kalax.0211s0032, Kalax.0054s0044, Kalax.0606s0007, Kalax.0551s0015, Kalax.0011s0089, Kalax.0170s0004, Kalax.0210s0007, Kalax.0474s0012, Kalax.0600s0014, Kalax.0600s0015, Kalax.0600s0017, Kalax.0015s0130, Kalax.0210s0068, Kalax.0002s0186, Kalax.0170s0005, Kalax.2443s0001
3. a 2-lysophosphatidate + an acyl-[acyl-carrier protein] => a phosphatidate + a soluble [acyl-carrier protein] (EC 2.3.1.51; 1-ACYLGLYCEROL-3-P-ACYLTRANSFER-RXN)
   no enzyme is linked to this step in the database
4. CTP + a phosphatidate + H+ => a CDP-diacylglycerol + diphosphate (EC 2.7.7.41; CDPDIGLYSYN-RXN)
   enzyme: CTP:phosphatidate cytidyltransferase, encoded by Kalax.0261s0015, Kalax.1302s0005, Kalax.0570s0007, Kalax.0060s0027, Kalax.0016s0112, Kalax.0179s0082, Kalax.0066s0025, Kalax.0187s0031, Kalax.1537s0005, Kalax.0474s0017
5. a CDP-diacylglycerol + sn-glycerol 3-phosphate => CMP + a phosphatidylglycerophosphate + H+ (EC 2.7.8.5; PHOSPHAGLYPSYN-RXN)
   enzyme: phosphatidylglycerophosphate synthase, encoded by Kalax.0738s0012, Kalax.0131s0039, Kalax.0183s0025, Kalax.0741s0009
6. a phosphatidylglycerophosphate + H2O => a phosphatidylglycerol + phosphate (EC 3.1.3.27; PGPPHOSPHA-RXN)
   enzyme: phosphatidylglycerophosphatase, encoded by Kalax.0456s0008, Kalax.0551s0017

Genes (50): Kalax.0080s0017, Kalax.0045s0155, Kalax.0665s0007, Kalax.0105s0089, Kalax.0105s0088, Kalax.0170s0006, Kalax.0486s0006, Kalax.1172s0007, Kalax.0118s0084, Kalax.0118s0085, Kalax.0456s0010, Kalax.1038s0007, Kalax.0771s0001, Kalax.0273s0049, Kalax.0009s0222, Kalax.0355s0034, Kalax.0945s0009, Kalax.0434s0009, Kalax.0211s0032, Kalax.0054s0044, Kalax.0606s0007, Kalax.0551s0015, Kalax.0011s0089, Kalax.0170s0004, Kalax.0210s0007, Kalax.0474s0012, Kalax.0600s0014, Kalax.0600s0015, Kalax.0600s0017, Kalax.0015s0130, Kalax.0210s0068, Kalax.0002s0186, Kalax.0170s0005, Kalax.2443s0001, Kalax.0261s0015, Kalax.1302s0005, Kalax.0570s0007, Kalax.0060s0027, Kalax.0016s0112, Kalax.0179s0082, Kalax.0066s0025, Kalax.0187s0031, Kalax.1537s0005, Kalax.0474s0017, Kalax.0738s0012, Kalax.0131s0039, Kalax.0183s0025, Kalax.0741s0009, Kalax.0456s0008, Kalax.0551s0017
